Chromatin organisation > DNA methylation > RNA-directed DNA methylation (RdDM) pathway > non-canonical RdDM pathway > siRNA-binding factor (AGO2)
Cardamine hirsuta, MapMan bin assignment (PLAZA 5.0)

Identifier: 12.5.1.15.2
Parent bin: Chromatin organisation > DNA methylation > RNA-directed DNA methylation (RdDM) pathway > non-canonical RdDM pathway

Genes assigned to this bin (1):
- CARHR030750
